L-isoleucine biosynthesis in Clavibacter zhangzhiyongii

Class: Amino-acid biosynthesis. Proteins placed by automatic annotation (unreviewed entries).

Sub-pathway: L-isoleucine from 2-oxobutanoate
Step 1 of 4: acetolactate synthase (EC 2.2.1.6). Genes: ilvN (H9X71_05105, A0A7L7Z4L3), H9X71_05100 (A0A7L7Z4U8)
  2 pyruvate + H(+) = (2S)-2-acetolactate + CO2 [RHEA:25249]
Step 2 of 4: ketol-acid reductoisomerase (NADP(+)) (EC 1.1.1.86); ketol-acid reductoisomerase [NAD(P)(+)] (EC 1.1.1.383). Genes: ilvC (H9X71_05110, A0A7L7Z4W3)
  (2R)-2,3-dihydroxy-3-methylbutanoate + NADP(+) = (2S)-2-acetolactate + NADPH + H(+) [RHEA:22068]
  (2R,3R)-2,3-dihydroxy-3-methylpentanoate + NADP(+) = (S)-2-ethyl-2-hydroxy-3-oxobutanoate + NADPH + H(+) [RHEA:13493]
Step 3 of 4: dihydroxy-acid dehydratase (EC 4.2.1.9). Genes: ilvD (H9X71_05095, A0A7L7Z4V5)
  (2R)-2,3-dihydroxy-3-methylbutanoate = 3-methyl-2-oxobutanoate + H2O [RHEA:24809]
  (2R,3R)-2,3-dihydroxy-3-methylpentanoate = (S)-3-methyl-2-oxopentanoate + H2O [RHEA:27694]
Step 4 of 4: branched-chain-amino-acid transaminase (EC 2.6.1.42). Genes: H9X71_05155 (A0A7L7Z4M3)
  L-isoleucine + 2-oxoglutarate = (S)-3-methyl-2-oxopentanoate + L-glutamate [RHEA:24801]
  L-valine + 2-oxoglutarate = 3-methyl-2-oxobutanoate + L-glutamate [RHEA:24813]
  L-leucine + 2-oxoglutarate = 4-methyl-2-oxopentanoate + L-glutamate [RHEA:18321]

Not placed at a step:
Other members. Genes: H9X71_11325 (A0A7L7Z0E0)
